A KEGG organism pathway
Organism: Noviluteimonas caseinilytica (Prokaryotes > Bacteria > other Gammaproteobacteria > Noviluteimonas)
Genes are placed on KEGG's reference pathway by orthology. The organism may not use every step.

## Reaction sequence 1
(1) D-Glucose 1-phosphate => dTDP-glucose. dTTP + D-Glucose 1-phosphate <=> Diphosphate + dTDP-glucose (R02328, EC 2.7.7.24). Catalysed by glucose-1-phosphate thymidylyltransferase: rmlA (LYSCAS_19140).
(2) dTDP-glucose => dTDP-4-oxo-6-deoxy-D-glucose. dTDP-glucose <=> dTDP-4-oxo-6-deoxy-D-glucose + H2O (R06513, EC 4.2.1.46). Catalysed by dTDP-glucose 4,6-dehydratase: rfbB (LYSCAS_19130).
(3) dTDP-4-oxo-6-deoxy-D-glucose <=> dTDP-4-dehydro-beta-L-rhamnose (R06514, EC 5.1.3.13). Catalysed by dTDP-4-dehydrorhamnose 3,5-epimerase: rmlC (LYSCAS_19150).
(4) dTDP-4-dehydro-beta-L-rhamnose => dTDP-L-rhamnose. dTDP-L-rhamnose + NADP+ <=> dTDP-4-dehydro-beta-L-rhamnose + NADPH + H+ (R02777, EC 1.1.1.133). Catalysed by dTDP-4-dehydrorhamnose reductase: rmlD (LYSCAS_19160).

## Reaction sequence 2
(1) GDP-mannose => GDP-4-dehydro-6-deoxy-D-mannose. GDP-mannose <=> GDP-4-dehydro-6-deoxy-D-mannose + H2O (R00888, EC 4.2.1.47). Catalysed by GDPmannose 4,6-dehydratase: gmd (LYSCAS_07680).
(2) GDP-4-dehydro-6-deoxy-D-mannose => GDP-L-fucose. GDP-L-fucose + NADP+ <=> GDP-4-dehydro-6-deoxy-D-mannose + NADPH + H+ (R05692, EC 1.1.1.271). Catalysed by GDP-L-fucose synthase: wcaG (LYSCAS_07690).

## Reaction sequence 3 (genes listed for only part of it)
(1) UDP-N-acetyl-alpha-D-glucosamine => UDP-N-acetyl-2-amino-2-deoxy-D-glucuronate. UDP-N-acetyl-alpha-D-glucosamine + 2 NAD+ + H2O <=> UDP-N-acetyl-2-amino-2-deoxy-D-glucuronate + 2 NADH + 2 H+ (R00421, EC 1.1.1.136). Catalysed by UDP-N-acetyl-D-glucosamine/UDP-N-acetyl-D-galactosamine dehydrogenase: wbpA (LYSCAS_25730).
(2) UDP-N-acetyl-2-amino-2-deoxy-D-glucuronate <=> UDP-N-acetyl-D-galactosaminuronic acid. Reaction R08706. No gene is listed for this step.
(3) From the substrate of step 1: UDP-N-acetyl-alpha-D-glucosamine => UDP-N-acetyl-D-galactosamine. Reaction R00418. No gene is listed for this step.
(4) UDP-N-acetyl-D-galactosamine => UDP-N-acetyl-D-galactosaminuronic acid. UDP-N-acetyl-D-galactosamine + 2 NAD+ + H2O <=> UDP-N-acetyl-D-galactosaminuronic acid + 2 NADH + 2 H+ (R06894, EC 1.1.1.-). Catalysed by UDP-N-acetyl-D-glucosamine/UDP-N-acetyl-D-galactosamine dehydrogenase: wbpA.

## Further reactions
UDP-glucose => UDP-glucuronate. UDP-glucose + H2O + 2 NAD+ <=> UDP-glucuronate + 2 NADH + 2 H+ (R00286, EC 1.1.1.22). Catalysed by UDPglucose 6-dehydrogenase: ugd (LYSCAS_30250).
D-Mannose 1-phosphate <=> GDP-mannose. GTP + D-Mannose 1-phosphate <=> Diphosphate + GDP-mannose (R00885, EC 2.7.7.13). Catalysed by mannose-1-phosphate guanylyltransferase / mannose-6-phosphate isomerase: xanB (LYSCAS_08670).
D-Glucose 1-phosphate <=> UDP-glucose. UTP + D-Glucose 1-phosphate <=> Diphosphate + UDP-glucose (R00289, EC 2.7.7.9). Catalysed by UTP--glucose-1-phosphate uridylyltransferase: galU (LYSCAS_28020).
N-Acetyl-alpha-D-glucosamine 1-phosphate => UDP-N-acetyl-alpha-D-glucosamine. UTP + N-Acetyl-alpha-D-glucosamine 1-phosphate <=> Diphosphate + UDP-N-acetyl-alpha-D-glucosamine (R00416, EC 2.7.7.23). Catalysed by bifunctional UDP-N-acetylglucosamine pyrophosphorylase / glucosamine-1-phosphate N-acetyltransferase: glmU (LYSCAS_15910).

## Other genes on the map
galE (LYSCAS_06580): UDP-glucose 4-epimerase GalE [K01784; EC 5.1.3.2]
wbnF (LYSCAS_11830): nucleotide sugar epimerase [K08679; EC 5.1.3.6]

Name of this pathway: O-Antigen nucleotide sugar biosynthesis - Noviluteimonas caseinilytica
KEGG pathway lcas00541
Class: Metabolism > Glycan biosynthesis and metabolism

## Modules complete in this genome
CMP-KDO biosynthesis, ribulose-5P => CMP-KDO (M00063)
dTDP-L-Rha biosynthesis, Glc-1P => dTDP-L-Rha (M00793)
GDP-L-Fuc biosynthesis, GDP-Man => GDP-L-Fuc (M01016)
GDP-DDmanHep biosynthesis, sedoheptulose-7P => GDP-DDmanHep (M01028)
